Porphyrin and chlorophyll metabolism in Deinococcus actinosclerus
Subsystem of KBase model GCF_001507665.1, a genome-scale metabolic model of Deinococcus actinosclerus. It holds 22 reactions and 15 genes.
The model file names no subsystems; reactions are grouped by the subsystem or pathway that their identifiers have in BiGG, VMH, KEGG or MetaCyc, so a group may be only a fragment of its pathway.

1. Uroporphyrinogen I carboxy-lyase, EC 4.1.1.37
   4 H+ + UroporphyrinogenI ⇌ 4 CO2 + CoproporphyrinogenI  (cytosol)
   Genes: AUC44_RS09000

2. 5-aminolevulinate hydro-lyase (adding 5-aminolevulinate and cyclizing; porphobilinogen-forming), EC 4.2.1.24
   2 5-Aminolevulinate → 2 H2O + H+ + Porphobilinogen  (cytosol)
   Genes: AUC44_RS05785

3. porphobilinogen:(4-[2-carboxyethyl]-3-[carboxymethyl]pyrrol-2-yl)methyltransferase (hydrolysing), EC 2.5.1.61, 4.3.1.8
   H2O + 4 Porphobilinogen → 4 NH3 + Hydroxymethylbilane  (cytosol)
   Genes: AUC44_RS14875

4. Hydroxymethylbilane hydro-lyase(cyclizing), EC 4.2.1.75
   Hydroxymethylbilane ⇌ H2O + UroporphyrinogenIII  (cytosol)
   Genes: AUC44_RS03275

5. Uroporphyrinogen-III carboxy-lyase, EC 4.1.1.37
   4 H+ + UroporphyrinogenIII ⇌ 4 CO2 + CoproporphyrinogenIII  (cytosol)
   Genes: AUC44_RS09000

6. coproporphyrinogen-III:S-adenosyl-L-methionine oxidoreductase(decarboxylating), EC 1.3.98.3, 1.3.99.22
   2 S-Adenosyl-L-methionine + CoproporphyrinogenIII ⇌ 2 CO2 + 2 L-Methionine + ProtoporphyrinogenIX + 2 5'-Deoxyadenosine  (cytosol)
   Genes: AUC44_RS15150

7. Protoporphyrinogen-IX:oxygen oxidoreductase, EC 1.3.3.4
   3 O2 + 2 ProtoporphyrinogenIX ⇌ 6 H2O + 2 Protoporphyrin  (cytosol)
   Genes: AUC44_RS09010

8. protoheme ferro-lyase (protoporphyrin-forming), EC 4.99.1.1
   Protoporphyrin + Fe2+ ⇌ Heme + 2 H+  (cytosol)
   Genes: AUC44_RS09005

9. protoheme IX farnesyltransferase, EC 2.5.1.-
   H2O + Heme + Farnesyldiphosphate ⇌ PPi + H+ + hemeO  (cytosol)
   Genes: AUC44_RS14685

10. Coproporphyrinogen:oxygen oxidoreductase(decarboxylating), EC 1.3.3.3
   O2 + 2 H+ + CoproporphyrinogenIII → 2 H2O + 2 CO2 + ProtoporphyrinogenIX  (cytosol)

11. (S)-4-Amino-5-oxopentanoate 4,5-aminomutase, EC 5.4.3.8
   5-Aminolevulinate ⇌ L-Glutamate1-semialdehyde  (cytosol)
   Genes: AUC44_RS04960

12. L-glutamate-semialdehyde: NADP+ oxidoreductase(L-glutamyl-tRNA(Glu)-forming), EC 1.2.1.70
   NADPH + H+ + L-Glutamyl-tRNA-Glu ⇌ NADP + L-Glutamate1-semialdehyde + tRNA-Glu  (cytosol)
   Genes: AUC44_RS03285

13. L-Glutamate:tRNA(Glu) ligase (AMP-forming), EC 6.1.1.17, 6.1.1.24
   ATP + L-Glutamate + tRNA-Glu → PPi + AMP + H+ + L-Glutamyl-tRNA-Glu  (cytosol)
   Genes: AUC44_RS12835

14. Fe(II):oxygen oxidoreductase, EC 1.16.3.1
   O2 + 4 H+ + 4 Fe2+ ⇌ 2 H2O + 4 fe3  (cytosol)
   Genes: AUC44_RS14280

15. Nicotinate-nucleotide:dimethylbenzimidazole phospho-D-ribosyltransferase, EC 2.4.2.21
   Nicotinate ribonucleotide + Dimethylbenzimidazole ⇌ H+ + Niacin + alpha-Ribazole 5'-phosphate  (cytosol)
   Genes: AUC44_RS15765

16. alpha-ribazole 5-phosphate phosphatase, EC 3.1.3.73
   H2O + alpha-Ribazole 5'-phosphate → Phosphate + alpha-Ribazole  (cytosol)
   Genes: AUC44_RS15760

17. Adenosylcobalamin 5'-phosphate synthase, EC 2.7.8.26
   alpha-Ribazole + Adenosylcobinamide-GDP ⇌ H+ + GMP + Calomide  (cytosol)
   Genes: AUC44_RS15755

18. ATP:cobinamide Cobeta-adenosyltransferase, EC 2.5.1.17
   ATP + H+ + Cobinamide → Triphosphate + Adenosyl cobinamide  (cytosol)

19. Adenosyl cobinamide kinase, EC 2.7.1.156
   ATP + Adenosyl cobinamide → ADP + H+ + Adenosyl cobinamide phosphate  (cytosol)

20. Adenosyl cobinamide phosphate guanyltransferase, EC 2.7.7.62
   GTP + Adenosyl cobinamide phosphate → PPi + H+ + Adenosylcobinamide-GDP  (cytosol)

21. S-Adenosyl-L-methionine:uroporphyrin-III C-methyltransferase, EC 1.3.1.76
   NAD + Precorrin 2 → NADH + 2 H+ + Sirohydrochlorin  (cytosol)

22. S-Adenosyl-L-methionine:uroporphyrin-III C-methyltransferase, EC 4.99.1.4
   Sirohydrochlorin + Fe2+ → 2 H+ + Siroheme  (cytosol)